Isoprenoid biosynthesis in Methylacidiphilum kamchatkense Kam1

Genome GCF_007475525.1 (Verrucomicrobiota); 10 of 18 orthologous groups present.

- GpsA, Glycerol-3-phosphate dehydrogenase (COG0240; EC 1.1.1.94): kam1_RS09090 (WP_039720868.1, 295 aa)
  (1) sn-glycerol 3-phosphate + NAD(+) = dihydroxyacetone phosphate + NADH + H(+). (2) sn-glycerol 3-phosphate + NADP(+) = dihydroxyacetone phosphate + NADPH + H(+)
- Idi, Isopentenyldiphosphate isomerase (COG1443; EC 5.3.3.2): kam1_RS09935 (WP_052250481.1, 171 aa)
  isopentenyl diphosphate = dimethylallyl diphosphate
- LldD, Isopentenyl-diphosphate delta-isomerase (COG1304; EC 5.3.3.2): kam1_RS08810 (WP_235276838.1, 390 aa)
  isopentenyl diphosphate = dimethylallyl diphosphate
- Dxr, 1-deoxy-D-xylulose 5-phosphate reductoisomerase (COG0743; EC 1.1.1.267): kam1_RS01595 (WP_039721942.1, 386 aa)
  2-C-methyl-D-erythritol 4-phosphate + NADP(+) = 1-deoxy-D-xylulose 5-phosphate + NADPH + H(+)
- IspA, Geranylgeranyl pyrophosphate synthase (COG0142; EC 2.5.1.10): kam1_RS04425 (WP_039721722.1, 358 aa), kam1_RS08275 (WP_235276914.1, 294 aa)
  isopentenyl diphosphate + (2E)-geranyl diphosphate = (2E,6E)-farnesyl diphosphate + diphosphate
- IspD, 2-C-methyl-D-erythritol 4-phosphate cytidylyltransferase (COG1211; EC 2.7.7.60): kam1_RS03985 (WP_039721809.1, 231 aa)
  2-C-methyl-D-erythritol 4-phosphate + CTP + H(+) = 4-CDP-2-C-methyl-D-erythritol + diphosphate
- IspE, 4-diphosphocytidyl-2-C-methyl-D-erythritol 2-phosphate synthase (COG1947; EC 2.7.1.148): kam1_RS05960 (WP_143958311.1, 286 aa)
  4-CDP-2-C-methyl-D-erythritol + ATP = 4-CDP-2-C-methyl-D-erythritol 2-phosphate + ADP + H(+)
- IspF, 2-C-methyl-D-erythritol 2,4-cyclodiphosphate synthase (COG0245; EC 4.6.1.12): kam1_RS07170 (WP_216363790.1, 168 aa)
  4-CDP-2-C-methyl-D-erythritol 2-phosphate = 2-C-methyl-D-erythritol 2,4-cyclic diphosphate + CMP
- IspG, 4-hydroxy-3-methylbut-2-enyl diphosphate synthase IspG/GcpE (COG0821; EC 1.17.7.1;EC 1.17.7.3): kam1_RS01605 (WP_244946111.1, 400 aa), kam1_RS10360 (WP_244946110.1, 207 aa)
  (2E)-4-hydroxy-3-methylbut-2-enyl diphosphate + 2 oxidized [2Fe-2S]-[ferredoxin] + H2O = 2-C-methyl-D-erythritol 2,4-cyclic diphosphate + 2 reduced [2Fe-2S]-[ferredoxin] + H(+); (2E)-4-hydroxy-3-methylbut-2-enyl diphosphate + oxidized [flavodoxin] + H2O + 2 H(+) = 2-C-methyl-D-erythritol 2,4-cyclic diphosphate + reduced [flavodoxin]
- IspH, 4-Hydroxy-3-methylbut-2-enyl diphosphate reductase IspH (COG0761; EC 1.17.7.4): kam1_RS00935 (WP_235277758.1, 424 aa)
  (1) isopentenyl diphosphate + 2 oxidized [2Fe-2S]-[ferredoxin] + H2O = (2E)-4-hydroxy-3-methylbut-2-enyl diphosphate + 2 reduced [2Fe-2S]-[ferredoxin] + 2 H(+). (2) dimethylallyl diphosphate + 2 oxidized [2Fe-2S]-[ferredoxin] + H2O = (2E)-4-hydroxy-3-methylbut-2-enyl diphosphate + 2 reduced [2Fe-2S]-[ferredoxin] + 2 H(+)
Not found in this genome: GlpA (COG0578), DAK1 (COG2376), GldA (COG0371), PksG (COG3425), HMG1 (COG1257), ERG12 (COG1577), ERG8 (COG3890), MVD1 (COG3407)
